Organism: Chitinophaga barathri. Proteins placed by automatic annotation (unreviewed entries).

Member: dTDP-4-dehydrorhamnose 3,5-epimerase (EC 5.1.3.13). Genes: rfbC (EG028_22735, A0A3N4MU69)
  dTDP-4-dehydro-6-deoxy-alpha-D-glucose = dTDP-4-dehydro-beta-L-rhamnose [RHEA:16969]
Member: dTDP-4-dehydrorhamnose reductase (EC 1.1.1.133). Genes: rfbD (EG028_22730, A0A3N4M6L2), EG028_03235 (A0A3N4MF95)
  dTDP-beta-L-rhamnose + NADP(+) = dTDP-4-dehydro-beta-L-rhamnose + NADPH + H(+) [RHEA:21796]

Pathway: dTDP-L-rhamnose biosynthesis (carbohydrate biosynthesis) in Chitinophaga barathri.
